UMP biosynthesis via de novo pathway in Cereibacter azotoformans

Class: Pyrimidine metabolism. Proteins placed by automatic annotation (unreviewed entries).

Sub-pathway: (S)-dihydroorotate from bicarbonate
Step 1 of 3: carbamoyl-phosphate synthase (glutamine-hydrolyzing) (EC 6.3.5.5); glutaminase (EC 3.5.1.2). Genes: carA (C8J28_10982, A0A2T5K6S1)
  hydrogencarbonate + L-glutamine + 2 ATP + H2O = carbamoyl phosphate + L-glutamate + 2 ADP + phosphate + 2 H(+) [RHEA:18633]
  L-glutamine + H2O = L-glutamate + NH4(+) [RHEA:15889]
Step 1 of 3: carbamoyl-phosphate synthase (glutamine-hydrolyzing) (EC 6.3.5.5); carbamoyl-phosphate synthase (ammonia) (EC 6.3.4.16). Genes: carB (C8J28_101267, A0A2T5KEY9)
  hydrogencarbonate + L-glutamine + 2 ATP + H2O = carbamoyl phosphate + L-glutamate + 2 ADP + phosphate + 2 H(+) [RHEA:18633]
  hydrogencarbonate + NH4(+) + 2 ATP = carbamoyl phosphate + 2 ADP + phosphate + 2 H(+) [RHEA:18029]
Step 2 of 3: aspartate carbamoyltransferase (EC 2.1.3.2). Genes: pyrB (C8J28_101133, A0A2T5KEH0)
  carbamoyl phosphate + L-aspartate = N-carbamoyl-L-aspartate + phosphate + H(+) [RHEA:20013]
Step 3 of 3: dihydroorotase (EC 3.5.2.3). Genes: pyrC (C8J28_101231, A0A2T5KEQ2)
  (S)-dihydroorotate + H2O = N-carbamoyl-L-aspartate + H(+) [RHEA:24296]

Sub-pathway: orotate from (S)-dihydroorotate (quinone route)
Step 1 of 1: dihydroorotate dehydrogenase (quinone) (EC 1.3.5.2). Genes: C8J28_112110 (A0A2T5K307)
  (S)-dihydroorotate + a quinone = orotate + a quinol [RHEA:30187]

Sub-pathway: UMP from orotate
Step 1 of 2: orotate phosphoribosyltransferase (EC 2.4.2.10). Genes: pyrE (C8J28_101230, A0A2T5KEQ6)
  orotidine 5'-phosphate + diphosphate = orotate + 5-phospho-alpha-D-ribose 1-diphosphate [RHEA:10380]
Step 2 of 2: orotidine-5'-phosphate decarboxylase (EC 4.1.1.23). Genes: pyrF (C8J28_107208, A0A2T5K8N0)
  orotidine 5'-phosphate + H(+) = UMP + CO2 [RHEA:11596]
